GDP-alpha-D-mannose biosynthesis in Abrus precatorius

Class: Nucleotide-sugar biosynthesis. Proteins placed by automatic annotation (unreviewed entries).

Sub-pathway: alpha-D-mannose 1-phosphate from D-fructose 6-phosphate
Step 1 of 2: mannose-6-phosphate isomerase (EC 5.3.1.8). Genes: LOC113863700 (A0A8B8LA11), LOC113866533 (A0A8B8LMK8)
  D-mannose 6-phosphate = D-fructose 6-phosphate [RHEA:12356]
Step 2 of 2: phosphomannomutase (EC 5.4.2.8). Genes: LOC113862023 (A0A8B8L6F6)
  alpha-D-mannose 1-phosphate = D-mannose 6-phosphate [RHEA:11140]

Not placed at a step:
Other members. Genes: LOC113846993 (A0A8B8JLP5), LOC113849098 (A0A8B8JV70)
